# ENSCJAG00000003909
Organism: Callithrix jacchus

Receptors in cell-cell communication lists:
CCR2: listed by ConnectomeDB2025; inferred from the human pair; PMID 23938203